Multi-process regulation > RAM (Regulation of Ace2 and Morphogenesis) signalling > protein kinase component (NDR)
Arabidopsis thaliana, MapMan bin assignment (PLAZA 5.0)

Identifier: 27.12.1
Parent bin: Multi-process regulation > RAM (Regulation of Ace2 and Morphogenesis) signalling

Genes assigned to this bin (8):
- AT1G03920 (Protein kinase family protein)
- AT1G30640 (Protein kinase family protein)
- AT2G19400 (AGC (cAMP-dependent, cGMP-dependent and protein kinase C) kinase family protein)
- AT2G20470 (AGC (cAMP-dependent, cGMP-dependent and protein kinase C) kinase family protein)
- AT3G23310 (AGC (cAMP-dependent, cGMP-dependent and protein kinase C) kinase family protein)
- AT4G14350 (AGC (cAMP-dependent, cGMP-dependent and protein kinase C) kinase family protein)
- AT4G33080 (AGC (cAMP-dependent, cGMP-dependent and protein kinase C) kinase family protein)
- AT5G09890 (Protein kinase family protein)
